Organism: Lactuca sativa
Source: MapMan bin assignment (PLAZA 5.0)

Genes assigned to this bin (1):
- Lsat_1_v5_gn_4_128021

MapMan bin: Protein modification > phosphorylation > CMGC protein kinase superfamily > CDK protein kinase families > protein kinase (CDKD/CDK7)
Identifier: 18.4.3.1.4
Parent bin: Protein modification > phosphorylation > CMGC protein kinase superfamily > CDK protein kinase families
